Organism: Natrinema zhouii. Proteins placed by automatic annotation (unreviewed entries).

Sub-pathway: L-lysine from L-alpha-aminoadipate (Thermus route)
Step 2 of 5: [amino-group carrier protein]-L-2-aminoadipate 6-kinase (EC 2.7.2.17); [amino-group carrier protein]-L-glutamate 6-kinase (EC 2.7.2.19). Genes: lysZ (HYG81_11430, A0A7D6CNB7)
  [amino-group carrier protein]-C-terminal-N-(1,4-dicarboxybutan-1-yl)-L-glutamine + ATP = [amino-group carrier protein]-C-terminal-N-(1-carboxy-5-phosphooxy-5-oxopentan-1-yl)-L-glutamine + ADP [RHEA:41944]
  [amino-group carrier protein]-C-terminal-gamma-(L-glutamyl)-L-glutamate + ATP = [amino-group carrier protein]-C-terminal-gamma-(5-phospho-L-glutamyl)-L-glutamate + ADP [RHEA:52632]
Step 3 of 5: [amino-group carrier protein]-6-phospho-L-2-aminoadipate reductase (EC 1.2.1.103); [amino-group carrier protein]-5-phospho-L-glutamate reductase (EC 1.2.1.106). Genes: lysY (HYG81_11425, A0A7D6H3Q6)
  [amino-group carrier protein]-C-terminal-N-(1-carboxy-5-oxopentan-1-yl)-L-glutamine + phosphate + NADP(+) = [amino-group carrier protein]-C-terminal-N-(1-carboxy-5-phosphooxy-5-oxopentan-1-yl)-L-glutamine + NADPH + H(+) [RHEA:41948]
  [amino-group carrier protein]-C-terminal-gamma-(L-glutamyl-5-semialdehyde)-L-glutamate + phosphate + NADP(+) = [amino-group carrier protein]-C-terminal-gamma-(5-phospho-L-glutamyl)-L-glutamate + NADPH + H(+) [RHEA:52668]
Step 5 of 5: [amino group carrier protein]-lysine hydrolase (EC 3.5.1.130); [amino group carrier protein]-ornithine hydrolase (EC 3.5.1.132). Genes: lysK (HYG81_11440, A0A7D6CP44)
  [amino-group carrier protein]-C-terminal-gamma-(L-lysyl)-L-glutamate + H2O = [amino-group carrier protein]-C-terminal-L-glutamate + L-lysine [RHEA:48684]
  [amino-group carrier protein]-C-terminal-gamma-(L-ornithyl)-L-glutamate + H2O = [amino-group carrier protein]-C-terminal-L-glutamate + L-ornithine [RHEA:52676]

Pathway: L-lysine biosynthesis via AAA pathway (amino-acid biosynthesis) in Natrinema zhouii.
